A KEGG organism pathway
Organism: Actinomadura citrea (Prokaryotes > Bacteria > Actinomycetota > Actinomadura)
The steps and any description are KEGG's general ones. This genome's genes are matched to them by orthology.

[Reactions]
- Cholesterol => Cholest-4-en-3-one. Cholesterol + Oxygen <=> Cholest-4-en-3-one + Hydrogen peroxide (R01459, EC 1.1.3.6). Catalysed by cholesterol oxidase: OG979_09615, OG979_15560, OG979_23120, OG979_33215.
- Cholest-4-en-3-one => Delta4-Dafachronic acid. Cholest-4-en-3-one + 6 Reduced ferredoxin + 6 H+ + 3 Oxygen <=> Delta4-Dafachronic acid + 6 Oxidized ferredoxin + 4 H2O (R11357, EC 1.14.15.29). Catalysed by cholest-4-en-3-one 26-monooxygenase: OG979_07925, OG979_07930.
- Androstenedione => Androsta-1,4-diene-3,17-dione. Androstenedione + Acceptor <=> Androsta-1,4-diene-3,17-dione + Reduced acceptor (R09884, EC 1.3.99.4). Catalysed by 3-oxosteroid 1-dehydrogenase: OG979_26425, OG979_26505.
- Androsta-1,4-diene-3,17-dione => 9alpha-Hydroxyandrosta-1,4-diene-3,17-dione. Androsta-1,4-diene-3,17-dione + 2 Reduced ferredoxin + 2 H+ + Oxygen <=> 9alpha-Hydroxyandrosta-1,4-diene-3,17-dione + 2 Oxidized ferredoxin + H2O (R09860, EC 1.14.15.30). Catalysed by 3-ketosteroid 9alpha-monooxygenase subunit A: OG979_26490; 3-ketosteroid 9alpha-monooxygenase subunit B: OG979_26430.
- 3-Hydroxy-9,10-secoandrosta-1,3,5(10)-triene-9,17-dione => 3,4-Dihydroxy-9,10-secoandrosta-1,3,5(10)-triene-9,17-dione. 3-Hydroxy-9,10-secoandrosta-1,3,5(10)-triene-9,17-dione + Reduced FMN + Oxygen <=> 3,4-Dihydroxy-9,10-secoandrosta-1,3,5(10)-triene-9,17-dione + FMN + H2O (R09819, EC 1.14.14.12). Catalysed by 3-hydroxy-9,10-secoandrosta-1,3,5(10)-triene-9,17-dione monooxygenase: OG979_26435, OG979_26495, OG979_28430.
- 3,4-Dihydroxy-9,10-secoandrosta-1,3,5(10)-triene-9,17-dione => 3-Hydroxy-5,9,17-trioxo-4,5:9,10-disecoandrosta-1(10),2-dien-4-oate. 3,4-Dihydroxy-9,10-secoandrosta-1,3,5(10)-triene-9,17-dione + Oxygen <=> 3-Hydroxy-5,9,17-trioxo-4,5:9,10-disecoandrosta-1(10),2-dien-4-oate (R04597, EC 1.13.11.25). Catalysed by 3,4-dihydroxy-9,10-secoandrosta-1,3,5(10)-triene-9,17-dione 4,5-dioxygenase: OG979_26445.
- 3-Hydroxy-5,9,17-trioxo-4,5:9,10-disecoandrosta-1(10),2-dien-4-oate => 3-[(3aS,4S,7aS)-7a-Methyl-1,5-dioxo-octahydro-1H-inden-4-yl]propanoate. 3-Hydroxy-5,9,17-trioxo-4,5:9,10-disecoandrosta-1(10),2-dien-4-oate + H2O <=> 3-[(3aS,4S,7aS)-7a-Methyl-1,5-dioxo-octahydro-1H-inden-4-yl]propanoate + (2Z,4Z)-2-Hydroxyhexa-2,4-dienoate (R09883, EC 3.7.1.17). Catalysed by 4,5:9,10-diseco-3-hydroxy-5,9,17-trioxoandrosta-1(10),2-diene-4-oate hydrolase: OG979_00780.
- 3-[(3aS,4S,7aS)-7a-Methyl-1,5-dioxo-octahydro-1H-inden-4-yl]propanoate => 3-[(3aS,4S,7aS)-7a-Methyl-1,5-dioxo-octahydro-1H-inden-4-yl]propanoyl-CoA. ATP + 3-[(3aS,4S,7aS)-7a-Methyl-1,5-dioxo-octahydro-1H-inden-4-yl]propanoate + CoA <=> AMP + Diphosphate + 3-[(3aS,4S,7aS)-7a-Methyl-1,5-dioxo-octahydro-1H-inden-4-yl]propanoyl-CoA (R10769, EC 6.2.1.41). Catalysed by HIP---CoA ligase: OG979_26685.
- 3-[(3aS,4S,5R,7aS)-5-Hydroxy-7a-methyl-1-oxooctahydro-1H-inden-4-yl]-3-oxopropanoyl-CoA => Acetyl-CoA + (3aS,4S,5R,7aS)-5-Hydroxy-7a-methyl-1-oxooctahydro-1H-indene-4-carboxyl-CoA. 3-[(3aS,4S,5R,7aS)-5-Hydroxy-7a-methyl-1-oxooctahydro-1H-inden-4-yl]-3-oxopropanoyl-CoA + CoA <=> (3aS,4S,5R,7aS)-5-Hydroxy-7a-methyl-1-oxooctahydro-1H-indene-4-carboxyl-CoA + Acetyl-CoA (R13479, EC 2.3.1.16). Catalysed by acetyl-CoA acyltransferase: OG979_00545, OG979_07910, OG979_12345, OG979_25760, OG979_26545, OG979_31180, OG979_33115.
- 9-Carboxy-6-methyl-3,7-dioxononanoyl-CoA => Acetyl-CoA + 7-Carboxy-4-methyl-5-oxoheptanoyl-CoA. 9-Carboxy-6-methyl-3,7-dioxononanoyl-CoA + CoA <=> 7-Carboxy-4-methyl-5-oxoheptanoyl-CoA + Acetyl-CoA (R13483, EC 2.3.1.16). Catalysed by acetyl-CoA acyltransferase: OG979_00545, OG979_07910, OG979_12345, OG979_25760, OG979_26545, OG979_31180, OG979_33115.
- Delta4-Dafachronic acid => (25S)-3-Oxocholest-4-en-26-oyl-CoA. ATP + Delta4-Dafachronic acid + CoA <=> AMP + Diphosphate + (25S)-3-Oxocholest-4-en-26-oyl-CoA (R10770, EC 6.2.1.42). Catalysed by 3-oxocholest-4-en-26-oate---CoA ligase: OG979_13060, OG979_19825, OG979_24585.
- Cholest-4-en-3-one => (25R)-3-Oxocholest-4-en-26-oate. Cholest-4-en-3-one + 6 Reduced [2Fe-2S] ferredoxin + 3 Oxygen <=> (25R)-3-Oxocholest-4-en-26-oate + 6 Oxidized [2Fe-2S] ferredoxin + 4 H2O (R11361, EC 1.14.15.28). Catalysed by cholest-4-en-3-one 26-monooxygenase: OG979_24870.
- (25R)-3-Oxocholest-4-en-26-oate => (25R)-3-Oxocholest-4-en-26-oyl-CoA. (25R)-3-Oxocholest-4-en-26-oate + ATP + CoA <=> (25R)-3-Oxocholest-4-en-26-oyl-CoA + AMP + Diphosphate (R13461, EC 6.2.1.42). Catalysed by 3-oxocholest-4-en-26-oate---CoA ligase: OG979_13060, OG979_19825, OG979_24585.
- (25R)-3-Oxocholest-4-en-26-oyl-CoA <=> (25S)-3-Oxocholest-4-en-26-oyl-CoA (R13462, EC 5.1.99.4). Catalysed by alpha-methylacyl-CoA racemase: OG979_32420.
- 5-Androstene-3,17-dione <=> Androstenedione (R09955, EC 5.3.3.1). Catalysed by steroid Delta-isomerase: OG979_13795, OG979_24475.
- 3,24-Dioxocholest-4-en-26-oyl-CoA => Propanoyl-CoA + 3-Oxochol-4-en-24-oyl-CoA. 3,24-Dioxocholest-4-en-26-oyl-CoA + CoA <=> 3-Oxochol-4-en-24-oyl-CoA + Propanoyl-CoA (R13467, EC 2.3.1.16). Catalysed by acetyl-CoA acyltransferase: OG979_00545, OG979_07910, OG979_12345, OG979_25760, OG979_26545, OG979_31180, OG979_33115.
- 3,22-Dioxochol-4-en-24-oyl-CoA => Acetyl-CoA + 3-Oxopregnene-20-carboxyl-CoA. 3,22-Dioxochol-4-en-24-oyl-CoA + CoA <=> 3-Oxopregnene-20-carboxyl-CoA + Acetyl-CoA (R13471, EC 2.3.1.16). Catalysed by acetyl-CoA acyltransferase: OG979_00545, OG979_07910, OG979_12345, OG979_25760, OG979_26545, OG979_31180, OG979_33115.

This pathway is Steroid degradation - Actinomadura citrea.
KEGG pathway acir00984
Class: Metabolism > Xenobiotics biodegradation and metabolism
